Ubiquinone biosynthesis in Cathartes aura

Class: Cofactor biosynthesis. Proteins placed by automatic annotation (unreviewed entries).

Other members. Genes: N323_03851 (A0A091LBY1)
